Organism: Oryza brachyantha
Source: MapMan bin assignment (PLAZA 5.0)

Subunit alpha (1):
- LOC102709026 (protein farnesyltransferase/geranylgeranyltransferase type-1 subunit alpha)

Subunit beta (2):
- LOC102705494 (protein farnesyltransferase subunit beta)
- LOC102716363 (geranylgeranyl transferase type-1 subunit beta)

MapMan bin: Protein modification > lipidation > Cys-linked prenylation > type-I protein prenyltransferase heterodimer
Identifier: 18.3.2.1
Parent bin: Protein modification > lipidation > Cys-linked prenylation
Child terms with annotated genes: Protein modification > lipidation > Cys-linked prenylation > type-I protein prenyltransferase heterodimer > subunit alpha (1); Protein modification > lipidation > Cys-linked prenylation > type-I protein prenyltransferase heterodimer > subunit beta (2)
